L-threonine biosynthesis in Lachnoanaerobaculum saburreum

Class: Amino-acid biosynthesis. Proteins placed by automatic annotation (unreviewed entries).

Sub-pathway: L-threonine from L-aspartate
Step 1 of 5: aspartate kinase (EC 2.7.2.4). Genes: HMPREF1866_00768 (A0A133ZX15)
  L-aspartate + ATP = 4-phospho-L-aspartate + ADP [RHEA:23776]
Step 3 of 5: homoserine dehydrogenase (EC 1.1.1.3). Genes: HMPREF1866_02166 (A0A133ZIY5)
  L-homoserine + NADP(+) = L-aspartate 4-semialdehyde + NADPH + H(+) [RHEA:15761]
